C.cajan_03773 targets
Cajanus cajan, PlantRegMap

Method: promoter scan with the factor's binding motif, no further support

Genes with the motif in their promoter (1431):
C.cajan_19472, C.cajan_46570, C.cajan_22244, C.cajan_33971, C.cajan_38481, C.cajan_14594, C.cajan_39945, C.cajan_23822, C.cajan_38965, C.cajan_38473, C.cajan_34134, C.cajan_25203, C.cajan_02892, C.cajan_47035, C.cajan_25159, C.cajan_23861, C.cajan_27159, C.cajan_10441, C.cajan_02406, C.cajan_28203, C.cajan_30086, C.cajan_31603, C.cajan_39233, C.cajan_18095, C.cajan_33559,
C.cajan_40278, C.cajan_19714, C.cajan_03523, C.cajan_28350, C.cajan_02471, C.cajan_18729, C.cajan_08626, C.cajan_12120, C.cajan_10348, C.cajan_13567, C.cajan_42291, C.cajan_35506, C.cajan_15951, C.cajan_25112, C.cajan_01025, C.cajan_38927, C.cajan_27006, C.cajan_24619, C.cajan_41108, C.cajan_05141, C.cajan_04444, C.cajan_16324, C.cajan_04560, C.cajan_27424, C.cajan_32096,
C.cajan_17720, C.cajan_43668, C.cajan_01519, C.cajan_10764, C.cajan_15410, C.cajan_38220, C.cajan_01611, C.cajan_24034, C.cajan_44460, C.cajan_41664, C.cajan_05063, C.cajan_42255, C.cajan_00724, C.cajan_44185, C.cajan_21028, C.cajan_32801, C.cajan_05158, C.cajan_10724, C.cajan_37168, C.cajan_31556, C.cajan_39413, C.cajan_34780, C.cajan_08327, C.cajan_39422, C.cajan_02055,
C.cajan_41123, C.cajan_12071, C.cajan_00385, C.cajan_30930, C.cajan_14951, C.cajan_05896, C.cajan_21199, C.cajan_14379, C.cajan_25985, C.cajan_19967, C.cajan_33874, C.cajan_39399, C.cajan_21913, C.cajan_37766, C.cajan_30080, C.cajan_00978, C.cajan_09518, C.cajan_07136, C.cajan_43209, C.cajan_21640, C.cajan_26096, C.cajan_11219, C.cajan_02046, C.cajan_33308, C.cajan_44589,
C.cajan_10714, C.cajan_28449, C.cajan_05293, C.cajan_23036, C.cajan_33448, C.cajan_48329, C.cajan_09791, C.cajan_17245, C.cajan_20875, C.cajan_45159, C.cajan_34081, C.cajan_22546, C.cajan_23494, C.cajan_37493, C.cajan_35081, C.cajan_41840, C.cajan_30092, C.cajan_11129, C.cajan_19486, C.cajan_18338, C.cajan_03355, C.cajan_30282, C.cajan_21277, C.cajan_38108, C.cajan_47034,
C.cajan_35128, C.cajan_21696, C.cajan_08453, C.cajan_25693, C.cajan_36815, C.cajan_16973, C.cajan_06188, C.cajan_44315, C.cajan_04866, C.cajan_15214, C.cajan_27717, C.cajan_02249, C.cajan_39617, C.cajan_35274, C.cajan_00452, C.cajan_16416, C.cajan_31225, C.cajan_43369, C.cajan_21954, C.cajan_46161, C.cajan_03387, C.cajan_46746, C.cajan_40356, C.cajan_34687, C.cajan_13606,
C.cajan_00969, C.cajan_33601, C.cajan_23361, C.cajan_04553, C.cajan_08422, C.cajan_26616, C.cajan_22868, C.cajan_08673, C.cajan_24331, C.cajan_34801, C.cajan_31491, C.cajan_05103, C.cajan_30719, C.cajan_30594, C.cajan_04985, C.cajan_27516, C.cajan_27029, C.cajan_35250, C.cajan_18711, C.cajan_03204, C.cajan_30580, C.cajan_42753, C.cajan_10186, C.cajan_18195, C.cajan_31658,
C.cajan_20346, C.cajan_24824, C.cajan_16069, C.cajan_09786, C.cajan_21638, C.cajan_06900, C.cajan_13472, C.cajan_25041, C.cajan_04587, C.cajan_22575, C.cajan_34116, C.cajan_25040, C.cajan_04789, C.cajan_41507, C.cajan_08477, C.cajan_06457, C.cajan_32425, C.cajan_35675, C.cajan_04464, C.cajan_25294, C.cajan_20085, C.cajan_24682, C.cajan_24334, C.cajan_46108, C.cajan_12003,
C.cajan_40078, C.cajan_15138, C.cajan_20137, C.cajan_00212, C.cajan_29121, C.cajan_30763, C.cajan_19246, C.cajan_09577, C.cajan_17782, C.cajan_40435, C.cajan_11764, C.cajan_41327, C.cajan_08472, C.cajan_02313, C.cajan_44595, C.cajan_42496, C.cajan_21530, C.cajan_26874, C.cajan_37896, C.cajan_18926, C.cajan_22560, C.cajan_21301, C.cajan_21133, C.cajan_14575, C.cajan_02708,
C.cajan_18576, C.cajan_09918, C.cajan_00954, C.cajan_32582, C.cajan_25125, C.cajan_39922, C.cajan_46250, C.cajan_31423, C.cajan_39731, C.cajan_42065, C.cajan_02094, C.cajan_08098, C.cajan_25614, C.cajan_03476, C.cajan_01449, C.cajan_41503, C.cajan_27198, C.cajan_26621, C.cajan_03699, C.cajan_32899, C.cajan_26729, C.cajan_11986, C.cajan_48670, C.cajan_19724, C.cajan_47379,
C.cajan_44920, C.cajan_08343, C.cajan_04470, C.cajan_32954, C.cajan_47247, C.cajan_41140, C.cajan_34349, C.cajan_22676, C.cajan_06713, C.cajan_14846, C.cajan_29396, C.cajan_19411, C.cajan_43908, C.cajan_37482, C.cajan_07813, C.cajan_43603, C.cajan_10137, C.cajan_06186, C.cajan_13671, C.cajan_41187, C.cajan_32099, C.cajan_17678, C.cajan_24718, C.cajan_12804, C.cajan_02867,
C.cajan_44532, C.cajan_05266, C.cajan_05138, C.cajan_02679, C.cajan_44667, C.cajan_10983, C.cajan_24725, C.cajan_20155, C.cajan_24407, C.cajan_27262, C.cajan_23647, C.cajan_41725, C.cajan_19345, C.cajan_20111, C.cajan_30271, C.cajan_45067, C.cajan_03162, C.cajan_13757, C.cajan_16751, C.cajan_00214, C.cajan_18284, C.cajan_06788, C.cajan_00390, C.cajan_24513, C.cajan_04314,
C.cajan_10642, C.cajan_31324, C.cajan_41827, C.cajan_00835, C.cajan_41047, C.cajan_30615, C.cajan_35408, C.cajan_05285, C.cajan_20979, C.cajan_06253, C.cajan_30581, C.cajan_24446, C.cajan_27449, C.cajan_21466, C.cajan_38968, C.cajan_30571, C.cajan_23442, C.cajan_13101, C.cajan_43878, C.cajan_08451, C.cajan_15107, C.cajan_28337, C.cajan_27010, C.cajan_01254, C.cajan_20356,
C.cajan_40512, C.cajan_19259, C.cajan_39090, C.cajan_07452, C.cajan_39904, C.cajan_04330, C.cajan_20528, C.cajan_00320, C.cajan_28306, C.cajan_26270, C.cajan_25569, C.cajan_01921, C.cajan_11643, C.cajan_25264, C.cajan_00428, C.cajan_46162, C.cajan_04734, C.cajan_09684, C.cajan_09927, C.cajan_02551, C.cajan_10153, C.cajan_25974, C.cajan_19288, C.cajan_27125, C.cajan_40141,
C.cajan_33259, C.cajan_33135, C.cajan_33332, C.cajan_42841, C.cajan_37273, C.cajan_00384, C.cajan_04692, C.cajan_40680, C.cajan_36687, C.cajan_06697, C.cajan_17896, C.cajan_07636, C.cajan_45351, C.cajan_12226, C.cajan_16732, C.cajan_21834, C.cajan_40695, C.cajan_21437, C.cajan_26776, C.cajan_19939, C.cajan_37763, C.cajan_21600, C.cajan_35923, C.cajan_20739, C.cajan_11426,
C.cajan_26461, C.cajan_09139, C.cajan_26814, C.cajan_20663, C.cajan_35045, C.cajan_04445, C.cajan_37130, C.cajan_11028, C.cajan_31486, C.cajan_09910, C.cajan_10216, C.cajan_44849, C.cajan_10709, C.cajan_27043, C.cajan_40501, C.cajan_08252, C.cajan_12823, C.cajan_19553, C.cajan_36991, C.cajan_30085, C.cajan_34739, C.cajan_01153, C.cajan_23918, C.cajan_25791, C.cajan_10817,
C.cajan_26295, C.cajan_03234, C.cajan_13938, C.cajan_14917, C.cajan_08814, C.cajan_27910, C.cajan_26000, C.cajan_46973, C.cajan_26475, C.cajan_06117, C.cajan_06855, C.cajan_33392, C.cajan_12699, C.cajan_33343, C.cajan_43989, C.cajan_42804, C.cajan_45087, C.cajan_31376, C.cajan_21665, C.cajan_13333, C.cajan_11797, C.cajan_29147, C.cajan_29787, C.cajan_18462, C.cajan_27939,
C.cajan_09734, C.cajan_44639, C.cajan_28719, C.cajan_42264, C.cajan_14391, C.cajan_11140, C.cajan_08335, C.cajan_18093, C.cajan_15550, C.cajan_15651, C.cajan_47255, C.cajan_28862, C.cajan_19612, C.cajan_22096, C.cajan_43558, C.cajan_04443, C.cajan_33123, C.cajan_28489, C.cajan_24445, C.cajan_10791, C.cajan_48383, C.cajan_10938, C.cajan_40034, C.cajan_24698, C.cajan_20340,
C.cajan_14953, C.cajan_20790, C.cajan_28285, C.cajan_21410, C.cajan_05145, C.cajan_30355, C.cajan_17278, C.cajan_23777, C.cajan_09980, C.cajan_22544, C.cajan_13311, C.cajan_23276, C.cajan_40137, C.cajan_28787, C.cajan_27814, C.cajan_10372, C.cajan_21037, C.cajan_44674, C.cajan_41152, C.cajan_35326, C.cajan_13850, C.cajan_03330, C.cajan_21910, C.cajan_33974, C.cajan_10768,
C.cajan_41584, C.cajan_14915, C.cajan_09073, C.cajan_09334, C.cajan_41604, C.cajan_26110, C.cajan_12675, C.cajan_29266, C.cajan_13914, C.cajan_37671, C.cajan_14618, C.cajan_33892, C.cajan_38016, C.cajan_30254, C.cajan_34767, C.cajan_15886, C.cajan_04846, C.cajan_38809, C.cajan_06232, C.cajan_35873, C.cajan_28538, C.cajan_32632, C.cajan_44387, C.cajan_10733, C.cajan_13670,
C.cajan_25147, C.cajan_29816, C.cajan_13824, C.cajan_36887, C.cajan_04766, C.cajan_14400, C.cajan_31374, C.cajan_18703, C.cajan_44500, C.cajan_35257, C.cajan_01923, C.cajan_13219, C.cajan_32737, C.cajan_38380, C.cajan_12540, C.cajan_10262, C.cajan_15746, C.cajan_44309, C.cajan_15778, C.cajan_33267, C.cajan_05386, C.cajan_14796, C.cajan_43308, C.cajan_25999, C.cajan_23097,
C.cajan_32449, C.cajan_48565, C.cajan_10161, C.cajan_47453, C.cajan_20744, C.cajan_01703, C.cajan_17558, C.cajan_05879, C.cajan_30586, C.cajan_24097, C.cajan_13179, C.cajan_40474, C.cajan_37689, C.cajan_26252, C.cajan_12957, C.cajan_32700, C.cajan_39155, C.cajan_33643, C.cajan_32963, C.cajan_15177, C.cajan_25273, C.cajan_03861, C.cajan_21279, C.cajan_12617, C.cajan_34602,
C.cajan_42616, C.cajan_28845, C.cajan_44656, C.cajan_23171, C.cajan_29387, C.cajan_21099, C.cajan_31202, C.cajan_35894, C.cajan_09333, C.cajan_31231, C.cajan_36742, C.cajan_20098, C.cajan_34862, C.cajan_30474, C.cajan_26323, C.cajan_33861, C.cajan_21106, C.cajan_23652, C.cajan_35480, C.cajan_06559, C.cajan_44851, C.cajan_37584, C.cajan_25411, C.cajan_21679, C.cajan_14064,
C.cajan_20384, C.cajan_13430, C.cajan_33570, C.cajan_38955, C.cajan_01810, C.cajan_33482, C.cajan_16689, C.cajan_38235, C.cajan_11317, C.cajan_12696, C.cajan_07337, C.cajan_34941, C.cajan_00524, C.cajan_10152, C.cajan_44112, C.cajan_02554, C.cajan_42614, C.cajan_26280, C.cajan_46489, C.cajan_23356, C.cajan_33746, C.cajan_13223, C.cajan_16651, C.cajan_11557, C.cajan_31467,
C.cajan_40893, C.cajan_19249, C.cajan_21526, C.cajan_34968, C.cajan_40521, C.cajan_46565, C.cajan_12808, C.cajan_05156, C.cajan_46720, C.cajan_44469, C.cajan_27681, C.cajan_23698, C.cajan_10282, C.cajan_33510, C.cajan_24880, C.cajan_22192, C.cajan_14816, C.cajan_05852, C.cajan_25332, C.cajan_44366, C.cajan_33120, C.cajan_40538, C.cajan_34911, C.cajan_24414, C.cajan_35992,
C.cajan_03453, C.cajan_17652, C.cajan_06382, C.cajan_47016, C.cajan_35694, C.cajan_13335, C.cajan_26741, C.cajan_41626, C.cajan_03975, C.cajan_16074, C.cajan_41719, C.cajan_44026, C.cajan_00049, C.cajan_13161, C.cajan_20775, C.cajan_43805, C.cajan_12238, C.cajan_04975, C.cajan_03333, C.cajan_32889, C.cajan_09188, C.cajan_42181, C.cajan_48548, C.cajan_12264, C.cajan_30376,
C.cajan_05938, C.cajan_08259, C.cajan_23445, C.cajan_10321, C.cajan_24115, C.cajan_38041, C.cajan_28420, C.cajan_29640, C.cajan_07742, C.cajan_45692, C.cajan_19061, C.cajan_06718, C.cajan_26024, C.cajan_40934, C.cajan_19986, C.cajan_27146, C.cajan_29162, C.cajan_18132, C.cajan_08390, C.cajan_18445, C.cajan_33148, C.cajan_24103, C.cajan_28728, C.cajan_12716, C.cajan_06948,
C.cajan_35388, C.cajan_39705, C.cajan_01760, C.cajan_14086, C.cajan_40895, C.cajan_19586, C.cajan_34043, C.cajan_13515, C.cajan_17327, C.cajan_26405, C.cajan_05855, C.cajan_37260, C.cajan_31235, C.cajan_12797, C.cajan_05713, C.cajan_24105, C.cajan_15100, C.cajan_33446, C.cajan_40114, C.cajan_31083, C.cajan_20422, C.cajan_42307, C.cajan_33576, C.cajan_42897, C.cajan_12485,
C.cajan_15258, C.cajan_43594, C.cajan_05019, C.cajan_07546, C.cajan_37104, C.cajan_40453, C.cajan_25648, C.cajan_12972, C.cajan_39220, C.cajan_24937, C.cajan_24970, C.cajan_34435, C.cajan_09423, C.cajan_37733, C.cajan_03819, C.cajan_23722, C.cajan_26689, C.cajan_48147, C.cajan_08323, C.cajan_09030, C.cajan_03659, C.cajan_40944, C.cajan_24548, C.cajan_28763, C.cajan_19698,
C.cajan_39772, C.cajan_37146, C.cajan_26779, C.cajan_08096, C.cajan_27300, C.cajan_27009, C.cajan_31782, C.cajan_03643, C.cajan_42714, C.cajan_34314, C.cajan_12415, C.cajan_45821, C.cajan_37014, C.cajan_02455, C.cajan_24154, C.cajan_46747, C.cajan_09581, C.cajan_42968, C.cajan_48408, C.cajan_11404, C.cajan_27821, C.cajan_04622, C.cajan_10537, C.cajan_28368, C.cajan_25931,
C.cajan_06069, C.cajan_48593, C.cajan_18153, C.cajan_05383, C.cajan_12089, C.cajan_28391, C.cajan_15751, C.cajan_28725, C.cajan_46679, C.cajan_32380, C.cajan_11553, C.cajan_23027, C.cajan_18598, C.cajan_13901, C.cajan_31019, C.cajan_36986, C.cajan_05546, C.cajan_00657, C.cajan_13528, C.cajan_21521, C.cajan_46711, C.cajan_12810, C.cajan_46203, C.cajan_17985, C.cajan_07824,
C.cajan_43530, C.cajan_46716, C.cajan_10993, C.cajan_40075, C.cajan_10443, C.cajan_07720, C.cajan_43676, C.cajan_46238, C.cajan_34668, C.cajan_30954, C.cajan_23562, C.cajan_16094, C.cajan_40547, C.cajan_37662, C.cajan_41115, C.cajan_00669, C.cajan_33020, C.cajan_17618, C.cajan_32678, C.cajan_21987, C.cajan_34061, C.cajan_47632, C.cajan_33723, C.cajan_23126, C.cajan_21265,
C.cajan_10939, C.cajan_10797, C.cajan_00056, C.cajan_08634, C.cajan_22965, C.cajan_36312, C.cajan_27016, C.cajan_07523, C.cajan_46757, C.cajan_06704, C.cajan_44036, C.cajan_18281, C.cajan_27295, C.cajan_12474, C.cajan_19853, C.cajan_44170, C.cajan_15326, C.cajan_01811, C.cajan_47046, C.cajan_06200, C.cajan_36267, C.cajan_31901, C.cajan_19968, C.cajan_36615, C.cajan_07980,
C.cajan_16495, C.cajan_08487, C.cajan_09565, C.cajan_04362, C.cajan_41224, C.cajan_09450, C.cajan_06889, C.cajan_07736, C.cajan_35112, C.cajan_17885, C.cajan_05027, C.cajan_38213, C.cajan_34709, C.cajan_13491, C.cajan_04117, C.cajan_42939, C.cajan_27883, C.cajan_38472, C.cajan_11099, C.cajan_08219, C.cajan_08674, C.cajan_05789, C.cajan_01177, C.cajan_41874, C.cajan_00389,
C.cajan_20287, C.cajan_39658, C.cajan_48500, C.cajan_20120, C.cajan_09151, C.cajan_30956, C.cajan_13823, C.cajan_44230, C.cajan_41802, C.cajan_06041, C.cajan_45410, C.cajan_27836, C.cajan_19680, C.cajan_30906, C.cajan_23363, C.cajan_34875, C.cajan_47477, C.cajan_12219, C.cajan_34612, C.cajan_24148, C.cajan_31330, C.cajan_06892, C.cajan_33684, C.cajan_27178, C.cajan_13330,
C.cajan_35115, C.cajan_09327, C.cajan_23207, C.cajan_39283, C.cajan_34068, C.cajan_43998, C.cajan_20197, C.cajan_33540, C.cajan_04674, C.cajan_20950, C.cajan_28701, C.cajan_42799, C.cajan_31545, C.cajan_26265, C.cajan_00965, C.cajan_12647, C.cajan_03324, C.cajan_31788, C.cajan_40614, C.cajan_09598, C.cajan_07787, C.cajan_46038, C.cajan_10475, C.cajan_06099, C.cajan_02552,
C.cajan_37466, C.cajan_13287, C.cajan_24328, C.cajan_41569, C.cajan_29583, C.cajan_20988, C.cajan_46574, C.cajan_40029, C.cajan_33303, C.cajan_18064, C.cajan_05459, C.cajan_04959, C.cajan_04021, C.cajan_24555, C.cajan_04383, C.cajan_13674, C.cajan_38971, C.cajan_39783, C.cajan_12091, C.cajan_07053, C.cajan_35303, C.cajan_32927, C.cajan_07444, C.cajan_46327, C.cajan_06236,
C.cajan_33122, C.cajan_30492, C.cajan_43977, C.cajan_12995, C.cajan_17521, C.cajan_05143, C.cajan_03752, C.cajan_40579, C.cajan_04210, C.cajan_31326, C.cajan_12807, C.cajan_19915, C.cajan_00094, C.cajan_37518, C.cajan_14055, C.cajan_25760, C.cajan_17189, C.cajan_03144, C.cajan_05470, C.cajan_15533, C.cajan_35837, C.cajan_37173, C.cajan_16053, C.cajan_05842, C.cajan_47761,
C.cajan_26458, C.cajan_35393, C.cajan_20487, C.cajan_23254, C.cajan_04501, C.cajan_28076, C.cajan_00955, C.cajan_48564, C.cajan_34713, C.cajan_48290, C.cajan_12022, C.cajan_01532, C.cajan_09827, C.cajan_10638, C.cajan_48438, C.cajan_11492, C.cajan_27034, C.cajan_48059, C.cajan_22683, C.cajan_21945, C.cajan_06982, C.cajan_41321, C.cajan_29273, C.cajan_33492, C.cajan_39548,
C.cajan_25245, C.cajan_41925, C.cajan_42320, C.cajan_17110, C.cajan_32119, C.cajan_11229, C.cajan_37512, C.cajan_39505, C.cajan_33895, C.cajan_20582, C.cajan_39912, C.cajan_18911, C.cajan_36357, C.cajan_29320, C.cajan_07292, C.cajan_07201, C.cajan_44278, C.cajan_06914, C.cajan_27574, C.cajan_15485, C.cajan_41013, C.cajan_01596, C.cajan_02312, C.cajan_13902, C.cajan_15178,
C.cajan_10820, C.cajan_35939, C.cajan_42352, C.cajan_11005, C.cajan_35850, C.cajan_24127, C.cajan_06384, C.cajan_12036, C.cajan_28218, C.cajan_39354, C.cajan_05384, C.cajan_14881, C.cajan_18054, C.cajan_19072, C.cajan_00586, C.cajan_04859, C.cajan_04008, C.cajan_29714, C.cajan_30103, C.cajan_26690, C.cajan_13782, C.cajan_12911, C.cajan_35597, C.cajan_28151, C.cajan_28035,
C.cajan_45435, C.cajan_18748, C.cajan_04704, C.cajan_07279, C.cajan_28509, C.cajan_43932, C.cajan_47043, C.cajan_07458, C.cajan_42288, C.cajan_27272, C.cajan_35491, C.cajan_25828, C.cajan_38113, C.cajan_06964, C.cajan_18812, C.cajan_26467, C.cajan_39802, C.cajan_22610, C.cajan_19722, C.cajan_12698, C.cajan_04463, C.cajan_25347, C.cajan_24295, C.cajan_42751, C.cajan_20109,
C.cajan_38033, C.cajan_47814, C.cajan_23930, C.cajan_09899, C.cajan_08915, C.cajan_15254, C.cajan_46579, C.cajan_10746, C.cajan_07225, C.cajan_03649, C.cajan_33213, C.cajan_47479, C.cajan_10056, C.cajan_11164, C.cajan_03484, C.cajan_19540, C.cajan_35390, C.cajan_11263, C.cajan_10603, C.cajan_11110, C.cajan_02166, C.cajan_25290, C.cajan_07011, C.cajan_37127, C.cajan_09790,
C.cajan_40883, C.cajan_46675, C.cajan_01398, C.cajan_45224, C.cajan_22944, C.cajan_34245, C.cajan_32991, C.cajan_36442, C.cajan_17717, C.cajan_06465, C.cajan_17107, C.cajan_36187, C.cajan_04137, C.cajan_31006, C.cajan_10995, C.cajan_23555, C.cajan_12335, C.cajan_41521, C.cajan_06562, C.cajan_45519, C.cajan_20894, C.cajan_22994, C.cajan_20112, C.cajan_02047, C.cajan_01482,
C.cajan_06799, C.cajan_43384, C.cajan_15303, C.cajan_37734, C.cajan_30104, C.cajan_43144, C.cajan_41142, C.cajan_20428, C.cajan_17829, C.cajan_47478, C.cajan_09737, C.cajan_37887, C.cajan_10799, C.cajan_35442, C.cajan_04409, C.cajan_31571, C.cajan_48267, C.cajan_21073, C.cajan_31509, C.cajan_20394, C.cajan_32310, C.cajan_19147, C.cajan_11968, C.cajan_32861, C.cajan_00718,
C.cajan_39743, C.cajan_29149, C.cajan_23046, C.cajan_06935, C.cajan_47919, C.cajan_13419, C.cajan_44801, C.cajan_16759, C.cajan_26954, C.cajan_02250, C.cajan_05324, C.cajan_24374, C.cajan_40961, C.cajan_28831, C.cajan_30379, C.cajan_38788, C.cajan_24516, C.cajan_42248, C.cajan_30018, C.cajan_30524, C.cajan_38613, C.cajan_03748, C.cajan_33290, C.cajan_15157, C.cajan_42588,
C.cajan_30588, C.cajan_35693, C.cajan_12597, C.cajan_42884, C.cajan_15837, C.cajan_31379, C.cajan_13582, C.cajan_07445, C.cajan_37433, C.cajan_15509, C.cajan_17585, C.cajan_42546, C.cajan_00277, C.cajan_20647, C.cajan_24111, C.cajan_25053, C.cajan_23763, C.cajan_39217, C.cajan_01440, C.cajan_17222, C.cajan_03097, C.cajan_06998, C.cajan_27048, C.cajan_27036, C.cajan_21795,
C.cajan_03691, C.cajan_39109, C.cajan_05621, C.cajan_09553, C.cajan_02682, C.cajan_42201, C.cajan_04170, C.cajan_16563, C.cajan_29502, C.cajan_18044, C.cajan_15118, C.cajan_32087, C.cajan_15968, C.cajan_28868, C.cajan_32461, C.cajan_28766, C.cajan_12148, C.cajan_43926, C.cajan_38801, C.cajan_05462, C.cajan_17114, C.cajan_48371, C.cajan_45409, C.cajan_10876, C.cajan_06084,
C.cajan_15945, C.cajan_26777, C.cajan_21637, C.cajan_10248, C.cajan_36727, C.cajan_18937, C.cajan_04171, C.cajan_18970, C.cajan_18917, C.cajan_04592, C.cajan_38469, C.cajan_28049, C.cajan_13352, C.cajan_00106, C.cajan_40793, C.cajan_10381, C.cajan_48575, C.cajan_19655, C.cajan_18415, C.cajan_36328, C.cajan_45004, C.cajan_06291, C.cajan_28614, C.cajan_40632, C.cajan_42096,
C.cajan_28941, C.cajan_04438, C.cajan_42550, C.cajan_04281, C.cajan_36377, C.cajan_24902, C.cajan_24340, C.cajan_11619, C.cajan_10580, C.cajan_32625, C.cajan_02710, C.cajan_28668, C.cajan_14153, C.cajan_34999, C.cajan_36043, C.cajan_09840, C.cajan_12821, C.cajan_05571, C.cajan_27981, C.cajan_36293, C.cajan_19103, C.cajan_32362, C.cajan_41708, C.cajan_07714, C.cajan_21403,
C.cajan_18290, C.cajan_28990, C.cajan_04418, C.cajan_03598, C.cajan_43817, C.cajan_07155, C.cajan_27336, C.cajan_41310, C.cajan_01294, C.cajan_39920, C.cajan_45056, C.cajan_30044, C.cajan_14304, C.cajan_12841, C.cajan_22346, C.cajan_13621, C.cajan_31798, C.cajan_35018, C.cajan_45254, C.cajan_39733, C.cajan_11693, C.cajan_01182, C.cajan_33942, C.cajan_23890, C.cajan_24711,
C.cajan_02445, C.cajan_21363, C.cajan_18238, C.cajan_46792, C.cajan_05662, C.cajan_31784, C.cajan_24510, C.cajan_22195, C.cajan_37156, C.cajan_38522, C.cajan_38919, C.cajan_10298, C.cajan_18285, C.cajan_44093, C.cajan_07604, C.cajan_21837, C.cajan_44894, C.cajan_36710, C.cajan_20826, C.cajan_11034, C.cajan_15736, C.cajan_46447, C.cajan_07309, C.cajan_33261, C.cajan_33266,
C.cajan_38843, C.cajan_29038, C.cajan_42196, C.cajan_13433, C.cajan_18527, C.cajan_12780, C.cajan_15066, C.cajan_37924, C.cajan_04982, C.cajan_06025, C.cajan_31160, C.cajan_41620, C.cajan_39356, C.cajan_46938, C.cajan_35722, C.cajan_44990, C.cajan_24989, C.cajan_32687, C.cajan_09085, C.cajan_44303, C.cajan_27739, C.cajan_36138, C.cajan_23994, C.cajan_01385, C.cajan_01800,
C.cajan_39911, C.cajan_33263, C.cajan_29331, C.cajan_02187, C.cajan_07317, C.cajan_32426, C.cajan_30974, C.cajan_40545, C.cajan_07055, C.cajan_07993, C.cajan_16966, C.cajan_40820, C.cajan_47929, C.cajan_46237, C.cajan_06103, C.cajan_04379, C.cajan_37842, C.cajan_32515, C.cajan_32995, C.cajan_38012, C.cajan_37808, C.cajan_47774, C.cajan_17556, C.cajan_14878, C.cajan_04153,
C.cajan_45226, C.cajan_03000, C.cajan_45467, C.cajan_40167, C.cajan_35049, C.cajan_01609, C.cajan_35867, C.cajan_06650, C.cajan_41694, C.cajan_26599, C.cajan_15985, C.cajan_05925, C.cajan_09219, C.cajan_02311, C.cajan_15948, C.cajan_45068, C.cajan_01321, C.cajan_12157, C.cajan_29431, C.cajan_47865, C.cajan_08056, C.cajan_44188, C.cajan_20613, C.cajan_04205, C.cajan_24820,
C.cajan_40311, C.cajan_06862, C.cajan_06439, C.cajan_27314, C.cajan_42802, C.cajan_10028, C.cajan_19654, C.cajan_31217, C.cajan_47858, C.cajan_07534, C.cajan_18758, C.cajan_00372, C.cajan_02011, C.cajan_33490, C.cajan_40038, C.cajan_29531, C.cajan_27421, C.cajan_37782, C.cajan_09291, C.cajan_21563, C.cajan_47266, C.cajan_39089, C.cajan_30844, C.cajan_48567, C.cajan_30995,
C.cajan_32820, C.cajan_42294, C.cajan_39901, C.cajan_37625, C.cajan_24679, C.cajan_06072, C.cajan_06144, C.cajan_44174, C.cajan_22654, C.cajan_03674, C.cajan_19736, C.cajan_27163, C.cajan_09638, C.cajan_14345, C.cajan_17871, C.cajan_40789, C.cajan_35817, C.cajan_27222, C.cajan_12665, C.cajan_08163, C.cajan_19973, C.cajan_42535, C.cajan_37927, C.cajan_05039, C.cajan_47258,
C.cajan_30645, C.cajan_11255, C.cajan_19263, C.cajan_28359, C.cajan_21009, C.cajan_05799
